Organism: Peribacillus glennii. Proteins placed by automatic annotation (unreviewed entries).

Sub-pathway: adenosylcobalamin from cob(II)yrinate a,c-diamide
Step 2 of 7: corrinoid adenosyltransferase (EC 2.5.1.17). Genes: D0466_14555 (A0A372L9Z6), D0466_13820 (A0A372LB65)
  2 cob(II)yrinate a,c diamide + reduced [electron-transfer flavoprotein] + 2 ATP = 2 adenosylcob(III)yrinate a,c-diamide + 2 triphosphate + oxidized [electron-transfer flavoprotein] + 3 H(+) [RHEA:11528]
  2 cob(II)alamin + reduced [electron-transfer flavoprotein] + 2 ATP = 2 adenosylcob(III)alamin + 2 triphosphate + oxidized [electron-transfer flavoprotein] + 3 H(+) [RHEA:28671]
Step 5 of 7: adenosylcobinamide-phosphate guanylyltransferase (EC 2.7.7.62); adenosylcobinamide kinase (EC 2.7.1.156). Genes: D0466_14580 (A0A372L9V1)
  adenosylcob(III)inamide phosphate + GTP + H(+) = adenosylcob(III)inamide-GDP + diphosphate [RHEA:22712]
  adenosylcob(III)inamide + GTP = adenosylcob(III)inamide phosphate + GDP + H(+) [RHEA:15765]
  adenosylcob(III)inamide + ATP = adenosylcob(III)inamide phosphate + ADP + H(+) [RHEA:15769]
Step 7 of 7: adenosylcobinamide-GDP ribazoletransferase (EC 2.7.8.26). Genes: cobS (D0466_14570, A0A372L9W5)
  alpha-ribazole + adenosylcob(III)inamide-GDP = adenosylcob(III)alamin + GMP + H(+) [RHEA:16049]
  alpha-ribazole 5'-phosphate + adenosylcob(III)inamide-GDP = adenosylcob(III)alamin 5'-phosphate + GMP + H(+) [RHEA:23560]

Not placed at a step:
Other members. Genes: cobD (D0466_14585, A0A372LAA4), D0466_14560 (A0A372LAI0), cobQ (D0466_14575, A0A372LAS3)

Pathway: adenosylcobalamin biosynthesis (cofactor biosynthesis) in Peribacillus glennii.
